DNA damage response > DNA-protein crosslink (DPC) repair
Marchantia polymorpha, MapMan bin assignment (PLAZA 5.0)

Identifier: 14.10
Parent bin: DNA damage response
Child terms with annotated genes: DNA damage response > DNA-protein crosslink (DPC) repair > tyrosyl-DNA phosphodiesterase (TDP1) (1); DNA damage response > DNA-protein crosslink (DPC) repair > protein component peptidase (WSS1a) (1)

DNA damage response > DNA-protein crosslink (DPC) repair > tyrosyl-DNA phosphodiesterase (TDP1) (1):
- Mapoly0129s0047

DNA damage response > DNA-protein crosslink (DPC) repair > protein component peptidase (WSS1a) (1):
- Mapoly0109s0050
